Viral protein interaction with cytokine and cytokine receptor - Loxodonta africana (African savanna elephant)
KEGG pathway lav04061
Organism: Loxodonta africana (African savanna elephant) (Eukaryotes > Animals > Mammals > Proboscidea)
Projected from a reference pathway through KEGG orthologs, so not all of it need apply to this organism.
Class: Environmental Information Processing > Signaling molecules and interaction

Interactions and regulation (reference wiring, genes placed by orthology):
  CCL5 group (CCL5, 100655463 [CCL3], 100655749 [CCL3], 100668743 [CCL8], 100675774 [CCL8], 100654892 [CCL14], 111751758 [CCL15_23]) activates CCR1.
  CCL24 group (CCL5, CCL24, CCL27, CCL28, 111751758 [CCL15_23], 100668466 [CCL11], 111749846 [CCL27]) activates 100660478 [CCR3].
  CCL20 activates CCR6.
  CCL1 activates CCR8.
  CXCL1 group (CXCL1, CXCL8, 100665129 [CXCL1_2_3], 100663814 [CXCL5_6]) activates CXCR1.
  CXCL12 activates CXCR4/ACKR3.
  IL10 activates the complex of IL10RB + IL10RA.
  TNF activates TNFRSF1A.
  LTA activates TNFRSF1A, LTBR and TNFRSF14.
  TNFSF14 activates LTBR and TNFRSF14.
  CCL17/CCL22/CCL5 activates CCR4.
  CXCL8 group (CXCL1, CXCL8, PPBP, 100665129 [CXCL1_2_3], 100663814 [CXCL5_6]) activates 100665573 [CXCR2].
  IL6 activates IL6R.
  CCL27 group (CCL27, 100668743 [CCL8], 100675774 [CCL8], 100675489 [CCL2], 111749846 [CCL27]) activates 100660192 [CCR2].
  CCL25 activates CCR9/ACKR4.
  IL2 activates the complex of IL2RG + IL2RB + IL2RA and the complex of IL2RG + IL2RB.
  TNFSF10 activates 104846102 [TNFRSF10A_B]/104846103 [TNFRSF10A_B].
  100655463 [CCL3] group (CCL5, 100655463 [CCL3], 100655749 [CCL3], 100673204 [CCL4], 100673493 [CCL4], 100673788 [CCL4], 100668743 [CCL8], 100675774 [CCL8]) activates CCR5.
  CCL27/CCL28/111749846 [CCL27] activates CCR10.
  CXCL9 group (CXCL9, CXCL10, CXCL11, CXCL13, 100663246 [PF4]) activates CXCR3.
  XCL1 activates XCR1.
  IL18 activates the complex of IL18RAP + IL18R1.
  CCL19/CCL21/100655634 [CCL21] activates ACKR4/CCR7.
  CX3CL1 activates CX3CR1.
  IL19/IL20/IL24 activates the complex of IL20RB + IL20RA/100669996 [IL20RA].
  IL34 activates CSF1R.
  CSF1 activates CSF1R.
  IL20/IL24 activates the complex of IL20RB + IL22RA1.

Genes:
  TNF (100677125): tumor necrosis factor isoform X2 [K03156]
  TNFRSF1A (100672143): LOW QUALITY PROTEIN: tumor necrosis factor receptor superfamily member 1A [K03158]
  LTBR (100672715): tumor necrosis factor receptor superfamily member 3 [K03159]
  CXCR1 (100653621): C-X-C chemokine receptor type 1 [K04175]
  CCR1 (100663800): C-C chemokine receptor type 1 [K04176]
  100660192: C-C chemokine receptor type 2-like [K04177]
  100660478: C-C chemokine receptor type 3 [K04178]
  CCR4 (100671108): C-C chemokine receptor type 4 [K04179]
  CCR5 (100169649): chemokine (C-C motif) receptor 5 [K04180]
  CCR6 (100668578): C-C chemokine receptor type 6 [K04181]
  CCR7 (100658503): C-C chemokine receptor type 7 isoform X2 [K04182]
  CCR8 (100666666): C-C chemokine receptor type 8 [K04183]
  CCR9 (100661057): C-C chemokine receptor type 9 isoform X1 [K04184]
  CCR10 (100673105): C-C chemokine receptor type 10 [K04185]
  ACKR4 (100662800): atypical chemokine receptor 4 [K04186]
  CXCR3 (100665693): C-X-C chemokine receptor type 3 isoform X1 [K04188]
  CXCR4 (100660744): C-X-C chemokine receptor type 4 [K04189]
  CX3CR1 (100666949): CX3C chemokine receptor 1 [K04192]
  XCR1 (100664082): chemokine XC receptor 1 [K04193]
  ACKR3 (100655766): atypical chemokine receptor 3 [K04304]
  TNFSF10 (100659733): tumor necrosis factor ligand superfamily member 10 isoform X1 [K04721]
  104846102: tumor necrosis factor receptor superfamily member 10B-like isoform X1 [K04722]
  104846103: tumor necrosis factor receptor superfamily member 10A-like isoform X1 [K04722]
  100665573: C-X-C chemokine receptor type 2 [K05050]
  IL6R (100664198): interleukin-6 receptor subunit alpha [K05055]
  IL6ST (100669556): interleukin-6 receptor subunit beta isoform X2 [K05060]
  IL2RA (100655361): interleukin-2 receptor subunit alpha [K05068]
  IL2RB (100669139): interleukin-2 receptor subunit beta isoform X1 [K05069]
  IL2RG (100664834): cytokine receptor common subunit gamma isoform X1 [K05070]
  CSF1R (100670956): macrophage colony-stimulating factor 1 receptor isoform X1 [K05090; EC 2.7.10.1]
  IL10RA (100677387): interleukin-10 receptor subunit alpha [K05134]
  IL10RB (100667872): interleukin-10 receptor subunit beta isoform X2 [K05135]
  IL20RA (100666028): interleukin-20 receptor subunit alpha [K05136]
  100669996: LOW QUALITY PROTEIN: interleukin-20 receptor subunit alpha-like [K05136]
  IL20RB (100661481): interleukin-20 receptor subunit beta [K05137]
  IL22RA1 (100669119): interleukin-22 receptor subunit alpha-1 [K05138]
  TNFRSF14 (100674816): tumor necrosis factor receptor superfamily member 14 isoform X1 [K05152]
  IL18R1 (100658123): interleukin-18 receptor 1 isoform X1 [K05173]
  IL18RAP (100658408): interleukin-18 receptor accessory protein isoform X1 [K05174]
  IL6 (100660846): interleukin-6 [K05405]
  100663246: platelet factor 4 [K05407]
  100655463: C-C motif chemokine 3-like [K05408]
  100655749: C-C motif chemokine 3-like [K05408]
  CXCL9 (100660404): C-X-C motif chemokine 9 [K05416]
  IL2 (100656398): interleukin-2 [K05429]
  IL10 (100665398): interleukin-10 isoform X2 [K05443]
  IL19 (100658487): interleukin-19 [K05444]
  CSF1 (100670704): macrophage colony-stimulating factor 1 isoform X3 [K05453]
  LTA (100677409): lymphotoxin-alpha [K05468]
  TNFSF14 (100673830): tumor necrosis factor ligand superfamily member 14 isoform X1 [K05477]
  IL18 (100668369): interleukin-18 isoform X1 [K05482]
  100665129: growth-regulated protein homolog gamma-like [K05505]
  CXCL1 (104846264): growth-regulated alpha protein [K05505]
  100663814: C-X-C motif chemokine 5/6 [K05506]
  XCL1 (100677087): lymphotactin [K05507]
  CX3CL1 (100677201): fractalkine isoform X2 [K05508]
  111751758: C-C motif chemokine 15/23 [K05511]
  CCL19 (100671643): C-C motif chemokine 19 [K05512]
  CCL28 (100672132): C-C motif chemokine 28 [K05513]
  CCL1 (104846292): C-C motif chemokine 1 [K05514]
  PPBP (100663528): platelet basic protein [K10029]
  CXCL8 (100664099): interleukin-8 [K10030]
  CXCL12 (100670325): stromal cell-derived factor 1 [K10031]
  CXCL13 (100660010): C-X-C motif chemokine 13 [K10032]
  CXCL14 (100666130): C-X-C motif chemokine 14 [K10033]
  CCL5 (100672636): C-C motif chemokine 5 [K12499]
  CXCL10 (100660116): C-X-C motif chemokine 10 [K12671]
  CXCL11 (100659836): C-X-C motif chemokine 11 [K12672]
  100673204: C-C motif chemokine 4 [K12964]
  100673493: C-C motif chemokine 4-like [K12964]
  100673788: C-C motif chemokine 4-like [K12964]
  CCL25 (100674106): C-C motif chemokine 25 [K13072]
  100675489: C-C motif chemokine 2-like [K14624]
  CCL20 (100662689): C-C motif chemokine 20 isoform X3 [K14625]
  100655634: LOW QUALITY PROTEIN: C-C motif chemokine 21-like [K16062]
  CCL21 (100671359): C-C motif chemokine 21 [K16062]
  100668743: C-C motif chemokine 8 [K16596]
  100675774: C-C motif chemokine 8 [K16596]
  100668466: C-C motif chemokine 11 [K16597]
  CCL27 (100671927): LOW QUALITY PROTEIN: C-C motif chemokine 27 [K16598]
  111749846: C-C motif chemokine 27 [K16598]
  CCL17 (100671773): C-C motif chemokine 17 [K21083]
  100654892: C-C motif chemokine 14 [K21092]
  CCL22 (100672064): C-C motif chemokine 22 [K21095]
  CCL24 (100668655): C-C motif chemokine 24 isoform X2 [K21097]
  IL34 (100668936): interleukin-34 isoform X1 [K22633]
  IL20 (100658768): interleukin-20 isoform X1 [K22667]
  IL24 (100659053): interleukin-24 [K22668]
